A KEGG organism pathway
Organism: Polaribacter sp. Q13 (Prokaryotes > Bacteria > Bacteroidota > Polaribacter)
The steps and any description are KEGG's general ones. This genome's genes are matched to them by orthology.

Reactions
* L-Asparagine => L-Aspartate. L-Asparagine + H2O <=> L-Aspartate + Ammonia (R00485, EC 3.5.1.1). Catalysed by L-asparaginase: JOP69_10170.
* 3-Cyano-L-alanine => gamma-Glutamyl-beta-cyanoalanine. 3-Cyano-L-alanine + L-Glutamate <=> gamma-Glutamyl-beta-cyanoalanine + H2O (R03970, EC 2.3.2.2). Catalysed by gamma-glutamyltranspeptidase / glutathione hydrolase: ggt (JOP69_17160).
* 3-Aminopropiononitrile => gamma-Glutamyl-beta-aminopropiononitrile. 3-Aminopropiononitrile + L-Glutamate <=> gamma-Glutamyl-beta-aminopropiononitrile + H2O (R03971, EC 2.3.2.2). Catalysed by gamma-glutamyltranspeptidase / glutathione hydrolase: ggt.
* Dhurrin => (S)-4-Hydroxymandelonitrile. Dhurrin + H2O <=> (S)-4-Hydroxymandelonitrile + beta-D-Glucose (R10035, EC 3.2.1.21). Catalysed by beta-glucosidase: JOP69_01405, JOP69_01445, JOP69_01815, JOP69_01920, JOP69_02130, JOP69_02860, JOP69_04630, JOP69_09875, JOP69_16995, JOP69_17000; beta-glucosidase: JOP69_16985.
* Glycine <=> L-Serine. 5,10-Methylenetetrahydrofolate + Glycine + H2O <=> Tetrahydrofolate + L-Serine (R00945, EC 2.1.2.1). Catalysed by glycine hydroxymethyltransferase: JOP69_03065.
* Prunasin => Mandelonitrile. Prunasin + H2O <=> Mandelonitrile + D-Glucose (R02558, EC 3.2.1.21). Catalysed by beta-glucosidase: JOP69_01405, JOP69_01445, JOP69_01815, JOP69_01920, JOP69_02130, JOP69_02860, JOP69_04630, JOP69_09875, JOP69_16995, JOP69_17000; beta-glucosidase: JOP69_16985.
* Amygdalin => Prunasin. Prunasin + D-Glucose <=> Amygdalin + H2O (R02985, EC 3.2.1.21). Catalysed by beta-glucosidase: JOP69_01405, JOP69_01445, JOP69_01815, JOP69_01920, JOP69_02130, JOP69_02860, JOP69_04630, JOP69_09875, JOP69_16995, JOP69_17000; beta-glucosidase: JOP69_16985.
* Lotaustralin => (2R)-2-Hydroxy-2-methylbutanenitrile. Lotaustralin + H2O <=> (2R)-2-Hydroxy-2-methylbutanenitrile + beta-D-Glucose (R10039, EC 3.2.1.21). Catalysed by beta-glucosidase: JOP69_01405, JOP69_01445, JOP69_01815, JOP69_01920, JOP69_02130, JOP69_02860, JOP69_04630, JOP69_09875, JOP69_16995, JOP69_17000; beta-glucosidase: JOP69_16985.
* Linamarin => Acetone cyanohydrin. Linamarin + H2O <=> Acetone cyanohydrin + beta-D-Glucose (R10040, EC 3.2.1.21). Catalysed by beta-glucosidase: JOP69_01405, JOP69_01445, JOP69_01815, JOP69_01920, JOP69_02130, JOP69_02860, JOP69_04630, JOP69_09875, JOP69_16995, JOP69_17000; beta-glucosidase: JOP69_16985.

Name of this pathway: Cyanoamino acid metabolism - Polaribacter sp. Q13
KEGG pathway polq00460
Class: Metabolism > Metabolism of other amino acids
